AGORA2 Paeniclostridium sordellii W2975: genome-scale metabolic model of Paeniclostridium sordellii W2975 (version 2.01)
AGORA2 reconstructs the metabolism of human-associated microbes: drafts from KBase/ModelSEED refined with the DEMETER pipeline (Heinken et al. 2023, PMID 36658342).

The model has 1076 reactions, 995 metabolites and 685 genes. Metabolites by compartment: cytoplasm 855, extracellular 140.
Reactions are grouped by the subsystem they have in other AGORA2 strains.

Subsystems (reactions, genes):
- Glycerophospholipid metabolism: 151, 21
- Exchange/demand reaction: 150, 110
- Transport, extracellular: 148, 129
- Fatty acid synthesis: 81, 8
- Nucleotide interconversion: 44, 32
- Cell wall biosynthesis: 37, 22
- Glycolysis/gluconeogenesis: 29, 27
- Vitamin B12 metabolism: 23, 12
- Folate metabolism: 23, 17
- Pyrimidine synthesis: 22, 16
- Pyruvate metabolism: 18, 21
- Peptide metabolism: 18, 7
- Valine, leucine, and isoleucine metabolism: 17, 3
- Arginine and proline metabolism: 16, 32
- Aminosugar metabolism: 15, 19
- Terpenoid backbone biosynthesis: 14, 10
- Phenylalanine metabolism: 13, 9
- Pentose phosphate pathway: 13, 14
- Citric acid cycle: 12, 11
- Methionine and cysteine metabolism: 12, 14
- Pyrimidine catabolism: 12, 12
- Purine synthesis: 11, 9
- Ubiquinone and other terpenoid-quinone biosynthesis: 11, 1
- Glycine, serine, alanine, and threonine metabolism: 11, 11
- Purine catabolism: 9, 11
- CoA synthesis: 9, 7
- Vitamin B2 metabolism: 9, 8
- Propanoate metabolism: 9, 6
- NAD metabolism: 9, 10
- Glutamate metabolism: 8, 13
- Butanoate metabolism: 7, 5
- Glyoxylate and dicarboxylate metabolism: 7, 5
- Thiamine metabolism: 7, 10
- Alanine and aspartate metabolism: 6, 13
- Respiration: 6, 9
- Lysine metabolism: 6, 7
- Galactose metabolism: 6, 9
- Biotin metabolism: 5, 7
- Heme synthesis: 5, 5
- Vitamin B6 metabolism: 5, 3
- Fructose and mannose metabolism: 5, 5
- Histidine metabolism: 5, 5
- Glutathione metabolism: 4, 8
- Nucleotide salvage pathway: 4, 5
- Urea cycle: 4, 3
- Cholesterol metabolism: 4, 5
- Starch and sucrose metabolism: 4, 5
- Beta-alanine metabolism: 3, 1
- Plant polysaccharide degradation: 3, 1
- Tyrosine metabolism: 2, 10
- Pentose and glucuronate interconversions: 2, 2
- Tryptophan metabolism: 2, 1
- Fatty acid oxidation: 2, 3
- Sulfur metabolism: 2, 4
- tRNA Charging: 2, 2
- ROS detoxification: 2, 5
- Benzoate degradation: 1, 0
- Tetrahydrobiopterin metabolism: 1, 1
- Miscellaneous: 1, 1
- Naphthalene degradation: 1, 1
- Unassigned: 1, 3
- Oxidative phosphorylation: 1, 1
- Lipoate metabolism: 1, 1
- Biosynthesis of siderophore group nonribosomal peptides: 1, 1
- Selenoamino acid metabolism: 1, 1
- Nucleotide sugar metabolism: 1, 1
- Others: 1, 1
- Reactions with no subsystem: 1, 0